A KEGG organism pathway
Organism: Baekduia soli (Prokaryotes > Bacteria > Actinomycetota > Baekduia)
Projected from a reference pathway through KEGG orthologs, so not all of it need apply to this organism.

## Reactions
  3-Hydroxy-9,10-secoandrosta-1,3,5(10)-triene-9,17-dione => 3,4-Dihydroxy-9,10-secoandrosta-1,3,5(10)-triene-9,17-dione. 3-Hydroxy-9,10-secoandrosta-1,3,5(10)-triene-9,17-dione + Reduced FMN + Oxygen <=> 3,4-Dihydroxy-9,10-secoandrosta-1,3,5(10)-triene-9,17-dione + FMN + H2O (R09819, EC 1.14.14.12). Catalysed by 3-hydroxy-9,10-secoandrosta-1,3,5(10)-triene-9,17-dione monooxygenase reductase component: FSW04_06200.
  5-Androstene-3,17-dione <=> Androstenedione (R09955, EC 5.3.3.1). Catalysed by steroid Delta-isomerase: FSW04_25160.

Name of this pathway: Steroid degradation - Baekduia soli
KEGG pathway bsol00984
Class: Metabolism > Xenobiotics biodegradation and metabolism
